Pathway: C5-Branched dibasic acid metabolism - Tenacibaculum polynesiense
KEGG pathway tpoy00660
Organism: Tenacibaculum polynesiense (Prokaryotes > Bacteria > Bacteroidota > Tenacibaculum)
Derived from the reference map by orthology, which does not show that the pathway is active here.
Only part of this genome's gene assignments is listed here.
Class: Metabolism > Carbohydrate metabolism

[Isoleucine biosynthesis, pyruvate => 2-oxobutanoate (module M00535, partly present)]
1) Pyruvate => (R)-2-Methylmalate. Reaction R07399.
2) (R)-2-Methylmalate <=> 2-Methylmaleate. (R)-2-Methylmalate <=> 2-Methylmaleate + H2O (R03896, EC 4.2.1.35). Catalysed by 3-isopropylmalate/(R)-2-methylmalate dehydratase large subunit: leuC (T19A14A_2197); 3-isopropylmalate/(R)-2-methylmalate dehydratase small subunit: leuD (T19A14A_2196).
3) 2-Methylmaleate <=> D-erythro-3-Methylmalate. 2-Methylmaleate + H2O <=> D-erythro-3-Methylmalate (R03898, EC 4.2.1.35). Catalysed by 3-isopropylmalate/(R)-2-methylmalate dehydratase large subunit: leuC; 3-isopropylmalate/(R)-2-methylmalate dehydratase small subunit: leuD.
4) D-erythro-3-Methylmalate <=> 2-Oxobutanoate. 2-Oxobutanoate + CO2 + NADH + H+ <=> D-erythro-3-Methylmalate + NAD+ (R00994, EC 1.1.1.85). Catalysed by 3-isopropylmalate dehydrogenase: leuB (T19A14A_2195).

[Further reactions]
- Itaconate <=> Itaconyl-CoA. ATP + Itaconate + CoA <=> ADP + Orthophosphate + Itaconyl-CoA (R02404, EC 6.2.1.5). Catalysed by succinyl-CoA synthetase alpha subunit: sucD (T19A14A_2112); succinyl-CoA synthetase beta subunit: sucC (T19A14A_1146).
